A KEGG organism pathway
Organism: Natrialbaceae archaeon AArc-T1-2 (Prokaryotes > Archaea > Methanobacteriota > Natrarchaeobaculum)
Derived from the reference map by orthology, which does not show that the pathway is active here.

Reactions
- 3-[(3aS,4S,5R,7aS)-5-Hydroxy-7a-methyl-1-oxooctahydro-1H-inden-4-yl]-3-oxopropanoyl-CoA => Acetyl-CoA + (3aS,4S,5R,7aS)-5-Hydroxy-7a-methyl-1-oxooctahydro-1H-indene-4-carboxyl-CoA. 3-[(3aS,4S,5R,7aS)-5-Hydroxy-7a-methyl-1-oxooctahydro-1H-inden-4-yl]-3-oxopropanoyl-CoA + CoA <=> (3aS,4S,5R,7aS)-5-Hydroxy-7a-methyl-1-oxooctahydro-1H-indene-4-carboxyl-CoA + Acetyl-CoA (R13479, EC 2.3.1.16). Catalysed by acetyl-CoA acyltransferase: QQ977_06180, QQ977_15030.
- 9-Carboxy-6-methyl-3,7-dioxononanoyl-CoA => Acetyl-CoA + 7-Carboxy-4-methyl-5-oxoheptanoyl-CoA. 9-Carboxy-6-methyl-3,7-dioxononanoyl-CoA + CoA <=> 7-Carboxy-4-methyl-5-oxoheptanoyl-CoA + Acetyl-CoA (R13483, EC 2.3.1.16). Catalysed by acetyl-CoA acyltransferase: QQ977_06180, QQ977_15030.
- 3,24-Dioxocholest-4-en-26-oyl-CoA => Propanoyl-CoA + 3-Oxochol-4-en-24-oyl-CoA. 3,24-Dioxocholest-4-en-26-oyl-CoA + CoA <=> 3-Oxochol-4-en-24-oyl-CoA + Propanoyl-CoA (R13467, EC 2.3.1.16). Catalysed by acetyl-CoA acyltransferase: QQ977_06180, QQ977_15030.
- 3,22-Dioxochol-4-en-24-oyl-CoA => Acetyl-CoA + 3-Oxopregnene-20-carboxyl-CoA. 3,22-Dioxochol-4-en-24-oyl-CoA + CoA <=> 3-Oxopregnene-20-carboxyl-CoA + Acetyl-CoA (R13471, EC 2.3.1.16). Catalysed by acetyl-CoA acyltransferase: QQ977_06180, QQ977_15030.

The pathway described above: Steroid degradation - Natrialbaceae archaeon AArc-T1-2
KEGG pathway nara00984
Class: Metabolism > Xenobiotics biodegradation and metabolism
